L-cysteine biosynthesis in Achromobacter aloeverae

Class: Amino-acid biosynthesis. Proteins placed by automatic annotation (unreviewed entries).

Sub-pathway: L-cysteine from L-serine
Step 2 of 2: cysteine synthase (EC 2.5.1.47). Genes: C7R54_26310 (A0A4Q1HDB6)
  O-acetyl-L-serine + hydrogen sulfide = L-cysteine + acetate [RHEA:14829]
